Organism: Leptotrombidium deliense. Proteins placed by automatic annotation (unreviewed entries).

Member: prostaglandin-E synthase (EC 5.3.99.3). Genes: B4U80_02237 (A0A443SCC3)
  prostaglandin H2 = prostaglandin E2 [RHEA:12893]
  prostaglandin H2 = (12S)-hydroxy-(5Z,8E,10E)-heptadecatrienoate + malonaldehyde [RHEA:48644]
Other members. Genes: B4U80_06535 (A0A443SE44)

Pathway: prostaglandin biosynthesis (lipid metabolism) in Leptotrombidium deliense.
